One subsystem of EMBL GEMs Alkaliphilus peptidifermentans DSM 18978, a genome-scale metabolic model of Alkaliphilus peptidifermentans DSM 18978: 4 reactions.
The model file names no subsystems; reactions are grouped by the subsystem or pathway that their identifiers have in BiGG, VMH, KEGG or MetaCyc, so a group may be only a fragment of its pathway.

- ATP + 9 CoA + 7 FAD + 8 H2O + 8 NAD+ + Octadecenoate (n-C18:1) => 9 Acetyl-CoA + AMP + 7 FADH2 + 8 H+ + 8 NADH + Diphosphate in the cytosol. FAO10, no gene assigned.
- H2O + Phosphatidylethanolamine (dihexadecanoyl, n-C16:0) => 2-Acyl-sn-glycero-3-phosphoethanolamine (n-C16:0) + H+ + Hexadecanoate (n-C16:0) in the cytosol. PLIPA1E160 (EC 3.1.1.32), no gene assigned.
- H2O + Phosphatidylethanolamine (dioctadecanoyl, n-C18:0) => 2-Acyl-sn-glycero-3-phosphoethanolamine (n-C18:0) + H+ + Octadecanoate (n-C18:0) in the cytosol. PLIPA1E180 (EC 3.1.1.32), no gene assigned.
- ATP + 9 CoA + 8 FAD + 8 H2O + 8 NAD+ + Octadecanoate (n-C18:0) => 9 Acetyl-CoA + AMP + 8 FADH2 + 8 H+ + 8 NADH + Diphosphate in the cytosol. Fatty acid oxidation (octadecanoate), no gene assigned.

Subsystem: Fatty Acid Metabolism